Heme O biosynthesis in Cellulomonas gelida

Class: Porphyrin-containing compound metabolism. Proteins placed by automatic annotation (unreviewed entries).

Sub-pathway: heme O from protoheme
Step 1 of 1: heme o synthase (EC 2.5.1.141). Genes: ctaB (CGE01nite_00160, A0A4Y3KI65)
  heme b + (2E,6E)-farnesyl diphosphate + H2O = Fe(II)-heme o + diphosphate [RHEA:28070]
